Secondary metabolism > phenolics > flavonoid biosynthesis > isoflavonoids > isoflavone synthase
Eucalyptus grandis, MapMan bin assignment (PLAZA 5.0)

Identifier: 9.2.2.9.1
Parent bin: Secondary metabolism > phenolics > flavonoid biosynthesis > isoflavonoids

Genes assigned to this bin (2):
- LOC104432776 (cytochrome P450 93B16)
- LOC104445584 (cytochrome P450 93A3)
